# Carotenoid biosynthesis - Jatrophihabitans telluris
KEGG pathway jtl00906
Organism: Jatrophihabitans telluris (Prokaryotes > Bacteria > Actinomycetota > Jatrophihabitans)
Derived from the reference map by orthology, which does not show that the pathway is active here.
Only part of this genome's gene assignments is listed here.
Class: Metabolism > Metabolism of terpenoids and polyketides

[Lycopene biosynthesis, geranylgeranyl-PP => lycopene (module M00097, complete in this genome)]
(1) Geranylgeranyl diphosphate => Prephytoene diphosphate. 2 Geranylgeranyl diphosphate <=> Diphosphate + Prephytoene diphosphate (R02065, EC 2.5.1.32). Catalysed by 15-cis-phytoene synthase: M6D93_11100.
(2) Prephytoene diphosphate => 15-cis-Phytoene. Prephytoene diphosphate <=> Diphosphate + 15-cis-Phytoene (R04218, EC 2.5.1.32). Catalysed by 15-cis-phytoene synthase: M6D93_11100.
(3) 15-cis-Phytoene => 15,9'-dicis-Phytofluene. Reaction R09653.
(4) 15,9'-dicis-Phytofluene => 9,15,9'-tricis-zeta-Carotene. Reaction R09654.
(5) 9,15,9'-tricis-zeta-Carotene => 9,9'-dicis-zeta-Carotene. Reaction R09655.
(6) 9,9'-dicis-zeta-Carotene => 7,9,9'-tricis-Neurosporene. Reaction R09656.
(7) 7,9,9'-tricis-Neurosporene => 7,9,7',9'-tetracis-Lycopene. Reaction R09658.
(8) 7,9,7',9'-tetracis-Lycopene => Lycopene. Reaction R07512.
(9) From the product of step 2: 15-cis-Phytoene => all-trans-Phytofluene. 15-cis-Phytoene + Acceptor <=> all-trans-Phytofluene + Reduced acceptor (R09692, EC 1.3.99.28, 1.3.99.29, 1.3.99.31). Catalysed by phytoene desaturase: crtI (M6D93_11105).
(10) all-trans-Phytofluene => all-trans-zeta-Carotene. all-trans-Phytofluene + Acceptor <=> all-trans-zeta-Carotene + Reduced acceptor (R04787, EC 1.3.99.28, 1.3.99.29, 1.3.99.31). Catalysed by phytoene desaturase: crtI.
(11) all-trans-zeta-Carotene => all-trans-Neurosporene. all-trans-zeta-Carotene + Reduced acceptor + Oxygen <=> all-trans-Neurosporene + 2 H2O + Acceptor (R04798, EC 1.3.99.26, 1.3.99.28, 1.3.99.31). Catalysed by phytoene desaturase: crtI.
(12) all-trans-Neurosporene => Lycopene. all-trans-Neurosporene + Reduced acceptor + Oxygen <=> Lycopene + Acceptor + 2 H2O (R04800, EC 1.3.99.26, 1.3.99.31). Catalysed by phytoene desaturase: crtI.

[Further reactions]
  Prephytoene diphosphate => 15-cis-Phytoene. Prephytoene diphosphate <=> all-trans-Phytoene + Diphosphate (R07270, EC 2.5.1.32). Catalysed by 15-cis-phytoene synthase: M6D93_11100.

[Modules complete in this genome]
  Lycopene biosynthesis, geranylgeranyl-PP => lycopene (M00097)
